# Pinene, camphor and geraniol degradation - Oerskovia sp. KBS0722
KEGG pathway oek00907
Organism: Oerskovia sp. KBS0722 (Prokaryotes > Bacteria > Actinomycetota > Oerskovia)
Derived from the reference map by orthology, which does not show that the pathway is active here.
Class: Metabolism > Metabolism of terpenoids and polyketides

Reactions:
- 7-Methyl-3-oxo-6-octenoyl-CoA => 5-Methylhex-4-enoyl-CoA. 7-Methyl-3-oxo-6-octenoyl-CoA + CoA <=> 5-Methylhex-4-enoyl-CoA + Acetyl-CoA (R08091, EC 2.3.1.16). Catalysed by acetyl-CoA acyltransferase: FFI11_014355.
- 5-Methyl-3-oxo-4-hexenoyl-CoA => 3-Methylcrotonyl-CoA. 5-Methyl-3-oxo-4-hexenoyl-CoA + CoA <=> 3-Methylcrotonyl-CoA + Acetyl-CoA (R08095, EC 2.3.1.16). Catalysed by acetyl-CoA acyltransferase: FFI11_014355.
